Glycolate biosynthesis in Colwellia demingiae

Class: Organic acid metabolism. Proteins placed by automatic annotation (unreviewed entries).

Sub-pathway: glycolate from 2-phosphoglycolate
Step 1 of 1: phosphoglycolate phosphatase (EC 3.1.3.18). Genes: ESZ36_15830 (A0A5C6QB88)
  2-phosphoglycolate + H2O = glycolate + phosphate [RHEA:14369]
